Pathway: Propanoate metabolism - Phyllostomus hastatus (greater spear-nosed bat)
KEGG pathway phas00640
Organism: Phyllostomus hastatus (greater spear-nosed bat) (Eukaryotes > Animals > Mammals > Chiroptera)
Genes are placed on KEGG's reference pathway by orthology. The organism may not use every step.
Class: Metabolism > Carbohydrate metabolism

Propanoyl-CoA metabolism, propanoyl-CoA => succinyl-CoA (module M00741, complete in this genome):
(1) Propanoyl-CoA => (S)-Methylmalonyl-CoA. ATP + Propanoyl-CoA + HCO3- <=> ADP + Orthophosphate + (S)-Methylmalonyl-CoA (R01859, EC 6.4.1.3). Catalysed by propionyl-CoA carboxylase alpha subunit: PCCA (123807703); propionyl-CoA carboxylase beta subunit: PCCB (123830737).
(2) (S)-Methylmalonyl-CoA <=> (R)-Methylmalonyl-CoA. (R)-Methylmalonyl-CoA <=> (S)-Methylmalonyl-CoA (R02765, EC 5.1.99.1). Catalysed by methylmalonyl-CoA/ethylmalonyl-CoA epimerase: MCEE (123809751).
(3) (R)-Methylmalonyl-CoA <=> Succinyl-CoA (R00833, EC 5.4.99.2). Catalysed by methylmalonyl-CoA mutase: MMUT (123821723).

Malonate semialdehyde pathway, propanoyl-CoA => acetyl-CoA (module M00013, partly present):
(1) Propanoyl-CoA <=> Propenoyl-CoA. Electron-transferring flavoprotein + Propanoyl-CoA <=> Reduced electron-transferring flavoprotein + Propenoyl-CoA (R04432, EC 1.3.8.1). Catalysed by butyryl-CoA dehydrogenase: ACADS (123823155). Alternatively: Propanoyl-CoA + Oxygen <=> Propenoyl-CoA + Hydrogen peroxide (R12356, EC 1.3.3.6). Catalysed by acyl-CoA oxidase: ACOX3 (123815647), ACOX1 (123816631).
(2) Propenoyl-CoA <=> 3-Hydroxypropionyl-CoA. 3-Hydroxypropionyl-CoA <=> Propenoyl-CoA + H2O (R03045, EC 4.2.1.17). Catalysed by enoyl-CoA hydratase: ECHS1 (123828963); enoyl-CoA hydratase / 3-hydroxyacyl-CoA dehydrogenase / 3,2-trans-enoyl-CoA isomerase: EHHADH (123827199); enoyl-CoA hydratase / long-chain 3-hydroxyacyl-CoA dehydrogenase: HADHA (123822436).
(3) 3-Hydroxypropionyl-CoA => 3-Hydroxypropanoate. 3-Hydroxypropanoate + CoA <=> 3-Hydroxypropionyl-CoA + H2O (R03158, EC 3.1.2.4). Catalysed by 3-hydroxyisobutyryl-CoA hydrolase: HIBCH (123817195).
(4) 3-Hydroxypropanoate <=> 3-Oxopropanoate. Reaction R01608. No gene is listed for this step.
(5) 3-Oxopropanoate => Acetyl-CoA. 3-Oxopropanoate + CoA + NAD+ <=> Acetyl-CoA + CO2 + NADH + H+ (R00705, EC 1.2.1.18, 1.2.1.27). Catalysed by malonate-semialdehyde dehydrogenase (acetylating) / methylmalonate-semialdehyde dehydrogenase: ALDH6A1 (123808915). Alternatively: 3-Oxopropanoate + CoA + NADP+ <=> Acetyl-CoA + CO2 + NADPH + H+ (R00706, EC 1.2.1.18). Catalysed by malonate-semialdehyde dehydrogenase (acetylating) / methylmalonate-semialdehyde dehydrogenase: ALDH6A1.

Further reactions:
Propanoyl-CoA <=> Propionyladenylate. Propionyladenylate + CoA <=> AMP + Propanoyl-CoA (R00926, EC 6.2.1.1, 6.2.1.17). Catalysed by acetyl-CoA synthetase: ACSS2 (123815228), ACSS1 (123815379); propionyl-CoA synthetase: ACSS3 (123822850).
Propionyladenylate <=> Propanoate. ATP + Propanoate <=> Diphosphate + Propionyladenylate (R01354, EC 6.2.1.1, 6.2.1.17). Catalysed by acetyl-CoA synthetase: ACSS2, ACSS1; propionyl-CoA synthetase: ACSS3.
Thiamin diphosphate + 2-Oxobutanoate => 2-(alpha-Hydroxypropyl)thiamine diphosphate. 2-Oxobutanoate + Thiamin diphosphate <=> 2-(alpha-Hydroxypropyl)thiamine diphosphate + CO2 (R10996, EC 1.2.4.4). Catalysed by 2-oxoisovalerate dehydrogenase E1 component subunit alpha: BCKDHA (123823761); 2-oxoisovalerate dehydrogenase E1 component subunit beta: BCKDHB (123821620).
2-(alpha-Hydroxypropyl)thiamine diphosphate + Enzyme N6-(lipoyl)lysine <=> Enzyme N6-(S-propyldihydrolipoyl)lysine + Thiamin diphosphate (R10997, EC 1.2.4.4). Catalysed by 2-oxoisovalerate dehydrogenase E1 component subunit alpha: BCKDHA; 2-oxoisovalerate dehydrogenase E1 component subunit beta: BCKDHB.
Enzyme N6-(S-propyldihydrolipoyl)lysine => Enzyme N6-(dihydrolipoyl)lysine + Propanoyl-CoA. Propanoyl-CoA + Enzyme N6-(dihydrolipoyl)lysine <=> CoA + Enzyme N6-(S-propyldihydrolipoyl)lysine (R10998, EC 2.3.1.168). Catalysed by 2-oxoisovalerate dehydrogenase E2 component (dihydrolipoyl transacylase): DBT (123804512).
Enzyme N6-(dihydrolipoyl)lysine => Enzyme N6-(lipoyl)lysine. Enzyme N6-(dihydrolipoyl)lysine + NAD+ <=> Enzyme N6-(lipoyl)lysine + NADH + H+ (R07618, EC 1.8.1.4). Catalysed by dihydrolipoyl dehydrogenase: DLD (123811790).
beta-Alanine <=> 3-Oxopropanoate. beta-Alanine + 2-Oxoglutarate <=> 3-Oxopropanoate + L-Glutamate (R00908, EC 2.6.1.19). Catalysed by 4-aminobutyrate aminotransferase / (S)-3-amino-2-methylpropionate transaminase: 123807177.
Acetyl-CoA => Malonyl-CoA. ATP + Acetyl-CoA + HCO3- <=> ADP + Orthophosphate + Malonyl-CoA (R00742, EC 6.4.1.2). Catalysed by acetyl-CoA carboxylase / biotin carboxylase 2: ACACB (123822289); acetyl-CoA carboxylase / biotin carboxylase 1: ACACA (123816701).
Malonyl-CoA => Acetyl-CoA. Malonyl-CoA <=> Acetyl-CoA + CO2 (R00233, EC 4.1.1.9). Catalysed by malonyl-CoA decarboxylase: MLYCD (123805872).
(S)-Methylmalonyl-CoA => Propanoyl-CoA. (S)-Methylmalonyl-CoA <=> Propanoyl-CoA + CO2 (R00923, EC 4.1.1.-). Catalysed by ethylmalonyl-CoA/methylmalonyl-CoA decarboxylase: ECHDC1 (123821320).
(S)-Methylmalonate semialdehyde => Propanoyl-CoA. (S)-Methylmalonate semialdehyde + CoA + NAD+ <=> Propanoyl-CoA + CO2 + NADH + H+ (R00935, EC 1.2.1.27). Catalysed by malonate-semialdehyde dehydrogenase (acetylating) / methylmalonate-semialdehyde dehydrogenase: ALDH6A1.
Succinate <=> Succinyl-CoA. GTP + Succinate + CoA <=> GDP + Orthophosphate + Succinyl-CoA (R00432, EC 6.2.1.4). Catalysed by succinyl-CoA synthetase alpha subunit: SUCLG1 (123811521); succinyl-CoA synthetase beta subunit: SUCLG2 (123814520), SUCLA2 (123818824).
2-Hydroxybutanoic acid <=> 2-Oxobutanoate. 2-Hydroxybutanoic acid + NAD+ <=> 2-Oxobutanoate + NADH + H+ (R01000, EC 1.1.1.27). Catalysed by L-lactate dehydrogenase: 123809975, LDHC (123810026), LDHB (123812911), 123822174, 123828907.

Compounds on the reference map, across all species:
Acetyl-CoA; Oxaloacetate; Succinate; Thiamin diphosphate; Malonyl-CoA; Succinyl-CoA; beta-Alanine; Propanoyl-CoA; 2-Oxobutanoate; Glycerone phosphate; Propanoate; (S)-Lactate; 3-Oxopropanoate; (S)-Lactaldehyde; Propanal; Acrylic acid; Methylglyoxal; Propane-1,2-diol; (S)-Methylmalonyl-CoA; Propynoate; Lactoyl-CoA; Propenoyl-CoA; 3-Hydroxypropanoate; (R)-Methylmalonyl-CoA; Methylmalonate; 2-Methylcitrate; beta-Alanyl-CoA; Propanoyl phosphate; (Z)-But-2-ene-1,2,3-tricarboxylate; (2S,3R)-3-Hydroxybutane-1,2,3-tricarboxylate; Hydroxyacetone; 3-Hydroxypropionyl-CoA; Propane-1-ol; Propionyladenylate; 2-Hydroxybutanoic acid; 3-Oxopropionyl-CoA; (S)-Methylmalonate semialdehyde; Enzyme N6-(lipoyl)lysine; Enzyme N6-(dihydrolipoyl)lysine; 2-(alpha-Hydroxypropyl)thiamine diphosphate; Enzyme N6-(S-propyldihydrolipoyl)lysine; 2-Methyl-trans-aconitate

Modules complete in this genome:
Propanoyl-CoA metabolism, propanoyl-CoA => succinyl-CoA (M00741)

Related pathways:
Glycolysis / Gluconeogenesis; Citrate cycle (TCA cycle); Glycine, serine and threonine metabolism; Cysteine and methionine metabolism; Valine, leucine and isoleucine degradation; beta-Alanine metabolism; Pyruvate metabolism; Pantothenate and CoA biosynthesis
